Peptidoglycan biosynthesis in Comamonas flocculans

Class: Cell wall biogenesis. Proteins placed by automatic annotation (unreviewed entries).

Member: D-alanine--D-alanine ligase (EC 6.3.2.4). Genes: ddl (FOZ74_10095, A0A5B8RW45)
  2 D-alanine + ATP = D-alanyl-D-alanine + ADP + phosphate + H(+) [RHEA:11224]
Member: UDP-N-acetylmuramate dehydrogenase (EC 1.3.1.98). Genes: murB (FOZ74_01255, A0A5B8RU70)
  UDP-N-acetyl-alpha-D-muramate + NADP(+) = UDP-N-acetyl-3-O-(1-carboxyvinyl)-alpha-D-glucosamine + NADPH + H(+) [RHEA:12248]
Member: glutamate racemase (EC 5.1.1.3). Genes: murI (FOZ74_12750, A0A5B8S0H3)
  L-glutamate = D-glutamate [RHEA:12813]
Member: UDP-N-acetylmuramoyl-L-alanine--D-glutamate ligase (EC 6.3.2.9). Genes: murD (FOZ74_10075, A0A5B8RUQ0)
  UDP-N-acetyl-alpha-D-muramoyl-L-alanine + D-glutamate + ATP = UDP-N-acetyl-alpha-D-muramoyl-L-alanyl-D-glutamate + ADP + phosphate + H(+) [RHEA:16429]
Member: UDP-N-acetylglucosamine 1-carboxyvinyltransferase (EC 2.5.1.7). Genes: murA (FOZ74_01545, A0A5B8RRY8)
  phosphoenolpyruvate + UDP-N-acetyl-alpha-D-glucosamine = UDP-N-acetyl-3-O-(1-carboxyvinyl)-alpha-D-glucosamine + phosphate [RHEA:18681]
Member: UDP-N-acetylmuramate--L-alanine ligase (EC 6.3.2.8). Genes: murC (FOZ74_10090, A0A5B8RXE1)
  UDP-N-acetyl-alpha-D-muramate + L-alanine + ATP = UDP-N-acetyl-alpha-D-muramoyl-L-alanine + ADP + phosphate + H(+) [RHEA:23372]
Member: UDP-N-acetylmuramoyl-L-alanyl-D-glutamate--2,6-diaminopimelate ligase (EC 6.3.2.13); UDP-N-acetylmuramoyl-tripeptide--D-alanyl-D-alanine ligase (EC 6.3.2.10). Genes: murF (FOZ74_10065, A0A5B8S0A1)
  UDP-N-acetyl-alpha-D-muramoyl-L-alanyl-D-glutamate + meso-2,6-diaminopimelate + ATP = UDP-N-acetyl-alpha-D-muramoyl-L-alanyl-gamma-D-glutamyl-meso-2,6-diaminopimelate + ADP + phosphate + H(+) [RHEA:23676]
  D-alanyl-D-alanine + UDP-N-acetyl-alpha-D-muramoyl-L-alanyl-gamma-D-glutamyl-meso-2,6-diaminopimelate + ATP = UDP-N-acetyl-alpha-D-muramoyl-L-alanyl-gamma-D-glutamyl-meso-2,6-diaminopimeloyl-D-alanyl-D-alanine + ADP + phosphate + H(+) [RHEA:28374]
Member: peptidoglycan glycosyltransferase (EC 2.4.99.28). Genes: rodA (FOZ74_03695, A0A5B8RRL5), ftsW (FOZ74_10080, A0A5B8RV29), FOZ74_11915 (A0A5B8RVV1), mtgA (FOZ74_03730, A0A5B8RWN6), pbpC (FOZ74_03780, A0A5B8RWP6)
  [GlcNAc-(1->4)-Mur2Ac(oyl-L-Ala-gamma-D-Glu-L-Lys-D-Ala-D-Ala)](n)-di-trans,octa-cis-undecaprenyl diphosphate + beta-D-GlcNAc-(1->4)-Mur2Ac(oyl-L-Ala-gamma-D-Glu-L-Lys-D-Ala-D-Ala)-di-trans,octa-cis-undecaprenyl diphosphate = [GlcNAc-(1->4)-Mur2Ac(oyl-L-Ala-gamma-D-Glu-L-Lys-D-Ala-D-Ala)](n+1)-di-trans,octa-cis-undecaprenyl diphosphate + di-trans,octa-cis-undecaprenyl diphosphate + H(+) [RHEA:23708]
Member: phospho-N-acetylmuramoyl-pentapeptide-transferase (EC 2.7.8.13). Genes: mraY (FOZ74_10070, A0A5B8RXJ4)
  UDP-N-acetyl-alpha-D-muramoyl-L-alanyl-gamma-D-glutamyl-meso-2,6-diaminopimeloyl-D-alanyl-D-alanine + di-trans,octa-cis-undecaprenyl phosphate = di-trans,octa-cis-undecaprenyl diphospho-N-acetyl-alpha-D-muramoyl-L-alanyl-D-glutamyl-meso-2,6-diaminopimeloyl-D-alanyl-D-alanine + UMP [RHEA:28386]
Member: undecaprenyldiphospho-muramoylpentapeptide beta-N-acetylglucosaminyltransferase (EC 2.4.1.227). Genes: murG (FOZ74_10085, A0A5B8RUZ8)
  di-trans,octa-cis-undecaprenyl diphospho-N-acetyl-alpha-D-muramoyl-L-alanyl-D-glutamyl-meso-2,6-diaminopimeloyl-D-alanyl-D-alanine + UDP-N-acetyl-alpha-D-glucosamine = di-trans,octa-cis-undecaprenyl diphospho-[N-acetyl-alpha-D-glucosaminyl-(1->4)]-N-acetyl-alpha-D-muramoyl-L-alanyl-D-glutamyl-meso-2,6-diaminopimeloyl-D-alanyl-D-alanine + UDP + H(+) [RHEA:31227]
Other members. Genes: FOZ74_05500 (A0A5B8RXI5), FOZ74_11060 (A0A5B8RY69), FOZ74_14420 (A0A5B8RZ73), ftsI (FOZ74_10060, A0A5B8RZJ7), murJ (FOZ74_15940, A0A5B8RZU7), mrdA (FOZ74_08580, A0A5B8S143)
